Bacterial chemotaxis - Halobacteriovorax sp. BALOs_7
KEGG pathway hax02030
Organism: Halobacteriovorax sp. BALOs_7 (Prokaryotes > Bacteria > Bdellovibrionota > Halobacteriovorax)
Genes are placed on KEGG's reference pathway by orthology. The organism may not use every step.
Class: Cellular Processes > Cell motility

Chemotaxis is the process by which cells sense chemical gradients in their environment and then move towards more favorable conditions. In chemotaxis, events at the receptors control autophosphorylation of the CheA histidine kinase, and the phosphohistidine is the substrate for the response regulator CheY, which catalyzes the transfer of the phosphoryl group to a conserved aspartate. The resulting CheY-P can interact with the switch mechanism in the motor. This interaction causes a change in behavior, such as in direction or speed of rotation of flagella.

Interactions and regulation (reference wiring, genes placed by orthology)
* cheA activates cheY/BALOs_0556 [cheY]/BALOs_2101 [cheY] and cheB by phosphorylation.
* cheB activates and inhibits mcp by demethylation.
* mcp activates the complex of cheW + cheA.
* cheY/BALOs_0556 [cheY]/BALOs_2101 [cheY] acts indirectly on the complex of fliNY + fliM + fliG.
* The complex of fliNY + fliM + fliG acts indirectly on the complex of motA + motB.
* cheR activates and inhibits mcp by methylation.
* cheX inhibits cheY/BALOs_0556 [cheY]/BALOs_2101 [cheY] by dephosphorylation.
* fliNY inhibits cheY/BALOs_0556 [cheY]/BALOs_2101 [cheY] by dephosphorylation.
* Dipeptide activates dppA.

Genes
* mcp (BALOs_0350): methyl-accepting chemotaxis protein signaling domain protein [K03406]
* mcp (BALOs_2393): signal transduction four helix bundle sensory module [K03406]
* mcp (BALOs_2767): methyl-accepting chemotaxis protein signaling domain protein [K03406]
* mcp (BALOs_2781): putative methyl-accepting chemotaxis protein [K03406]
* dppA (BALOs_1219): putative dipeptide ABC transporter, periplasmic dipeptide-binding protein DppA [K12368]
* cheA (BALOs_0346): putative chemotaxis protein CheA [K03407; EC 2.7.13.3]
* cheW (BALOs_0347): CheW-like protein [K03408]
* cheY (BALOs_2657): putative chemotaxis protein Chey [K03413]
* cheY (BALOs_0206): response regulator receiver domain protein [K03413]
* cheY (BALOs_0305): putative chemotaxis protein Chey [K03413]
* cheY (BALOs_0344): putative chemotaxis protein Chey [K03413]
* BALOs_0556: response regulator receiver domain protein [K03413]
* BALOs_2101: response regulator receiver domain protein [K03413]
* cheX (BALOs_0575): CheC-like family protein [K03409]
* cheB (BALOs_0349): protein-glutamate O-methyltransferase CheR [K03412; EC 3.1.1.61, 3.5.1.44]
* cheR (BALOs_2523): protein-glutamate O-methyltransferase CheR [K00575; EC 2.1.1.80]
* fliG (BALOs_2575): flagellar motor switch protein FliG [K02410]
* fliM (BALOs_0425): flagellar motor switch protein FliM [K02416]
* fliNY (BALOs_0426): flagellar motor switch protein FliN [K02417]
* motA (BALOs_2445): putative chemotaxis protein PomA [K02556]
* motA (BALOs_2495): transporter, MotA/TolQ/ExbB proton channel family protein [K02556]
* motB (BALOs_2444): OmpA family protein [K02557]
* motB (BALOs_2496): OmpA family protein [K02557]
